Coenzyme A biosynthesis in Planococcus koreensis

Class: Cofactor biosynthesis. Proteins placed by automatic annotation (unreviewed entries).

Sub-pathway: CoA from (R)-pantothenate
Step 1 of 5: pantothenate kinase (EC 2.7.1.33). Genes: coaX (HNQ44_003366, A0A7W8CV53)
  (R)-pantothenate + ATP = (R)-4'-phosphopantothenate + ADP + H(+) [RHEA:16373]
Step 3 of 5: phosphopantothenoylcysteine decarboxylase (EC 4.1.1.36); phosphopantothenate--cysteine ligase (CTP) (EC 6.3.2.5). Genes: coaBC (HNQ44_000373, A0A7W8CP87)
  N-[(R)-4-phosphopantothenoyl]-L-cysteine + H(+) = (R)-4'-phosphopantetheine + CO2 [RHEA:16793]
  (R)-4'-phosphopantothenate + L-cysteine + CTP = N-[(R)-4-phosphopantothenoyl]-L-cysteine + CMP + diphosphate + H(+) [RHEA:19397]
Step 4 of 5: pantetheine-phosphate adenylyltransferase (EC 2.7.7.3). Genes: coaD (HNQ44_000424, A0A7W8FTQ2)
  (R)-4'-phosphopantetheine + ATP + H(+) = 3'-dephospho-CoA + diphosphate [RHEA:19801]
Step 5 of 5: dephospho-CoA kinase (EC 2.7.1.24). Genes: coaE (HNQ44_002084, A0A7W8FUJ0)
  3'-dephospho-CoA + ATP = ADP + CoA + H(+) [RHEA:18245]
